# 676789588 targets

Organism: Sisymbrium irio
Source: PlantRegMap
Method: promoter motif matches that lie in conserved elements or pass the FunTFBS conservation filter

Targets with a functional binding site (FunTFBS) (62):
676718594, 676756392, 676771454, 676752454, 676723310, 676728480, 676710976, 676729990, 676765426, 676752458, 676731090, 676772298, 676739406, 676726242, 676759870, 676743938, 676779106, 676784592, 676759212, 676716236, 676786168, 676771380, 676781562, 676756244, 676776918,
676747664, 676773268, 676785786, 676731028, 676709616, 676724992, 676727646, 676746654, 676788420, 676780098, 676746190, 676765716, 676733222, 676733302, 676709098, 676730758, 676732926, 676759804, 676789562, 676735150, 676732614, 676723184, 676763064, 676781484, 676767302,
676762826, 676752928, 676728484, 676789564, 676722220, 676771378, 676765462, 676780786, 676786374, 676779374, 676748494, 676709682

Targets with a motif in a conserved element (182):
676708898, 676709864, 676710678, 676710862, 676710984, 676711266, 676712384, 676712598, 676713036, 676713044, 676713206, 676714242, 676714644, 676715814, 676716506, 676716704, 676716832, 676717874, 676718312, 676719094, 676720492, 676721142, 676721178, 676721278, 676721362,
676721924, 676722684, 676723038, 676723062, 676723188, 676723588, 676723698, 676723706, 676723718, 676724072, 676725262, 676725334, 676725354, 676725378, 676725552, 676725674, 676726638, 676726736, 676726806, 676727058, 676727376, 676727536, 676727538, 676727886, 676727898,
676728062, 676729178, 676729190, 676729846, 676730590, 676730704, 676730770, 676730922, 676731004, 676731132, 676731134, 676731188, 676731224, 676731770, 676732174, 676733176, 676734082, 676734084, 676734382, 676734834, 676735068, 676735148, 676735742, 676736120, 676737052,
676737274, 676737424, 676737886, 676738170, 676738784, 676740494, 676740528, 676740692, 676741364, 676742274, 676742382, 676742586, 676743052, 676743060, 676743240, 676743590, 676743630, 676743818, 676743968, 676744108, 676744274, 676745650, 676746318, 676746386, 676746528,
676747194, 676748174, 676749034, 676749754, 676749856, 676750068, 676750804, 676751394, 676751754, 676752460, 676752708, 676755368, 676755414, 676755540, 676755690, 676756786, 676756866, 676757156, 676758422, 676758560, 676759068, 676759302, 676759802, 676759808, 676761244,
676762496, 676762706, 676762708, 676762878, 676763820, 676764142, 676764640, 676765360, 676765362, 676765756, 676766032, 676766156, 676766246, 676766470, 676766948, 676767494, 676770230, 676771400, 676771906, 676772274, 676772988, 676773156, 676773836, 676773866, 676774118,
676775128, 676775616, 676776556, 676778894, 676780126, 676780486, 676780806, 676781468, 676781552, 676781674, 676782538, 676783426, 676783518, 676783596, 676785422, 676785544, 676785608, 676785670, 676786248, 676786266, 676788996, 676789096, 676789130, 676789268, 676789456,
676789570, 676789620, 676789866, 676792670, 676792684, 676794002, 676794146
